Crtap
Organism: Rattus norvegicus (translated from human by orthology)
Identifier: A0A096MK61

Regulation collected from pathway and interaction resources:
1. A0A0G2JSI8 regulates transcription of Crtap [HTRIdb; PMID 20610535]